Organism: Carica papaya
Source: MapMan bin assignment (PLAZA 5.0)

Genes assigned to this bin (3):
- Cpa.g.sc117.76
- Cpa.g.sc25.82
- Cpa.g.sc25.83

MapMan bin: Protein translocation > mitochondrion > inner mitochondrion membrane TIM translocation system > component Tim23
Identifier: 23.2.3.5
Parent bin: Protein translocation > mitochondrion > inner mitochondrion membrane TIM translocation system
